Brassinosteroid biosynthesis II

Organism: Theobroma cacao
Source: Plant Reactome R-TCA-1119456; GO: brassinosteroid biosynthetic process (GO:0016132)

Inferred computationally, by protein orthology, from the curated rice pathway; names of forms and residue numbers follow that pathway's proteins.

Part of: Hormone signaling, transport, and metabolism

Steps (the source gives no order):

(1) (22alpha)-hydroxy-campest-4-en-3-one+NADPH->(22alpha)-hydroxy-5alpha-campestan-3-one+NADP+
Reaction: (22alpha)-hydroxy-campest-4-en-3-one + NADPH + H+ → (22alpha)-hydroxy-5alpha-campestan-3-one + NADP+
Location: cytosol
Enzyme or catalyst: 3-oxo-5-alpha-steroid 4-dehydrogenase, 3-oxo-5-alpha-steroid 4-dehydrogenase activity (EC 1.3.99.5)
Where:
  (22alpha)-hydroxy-campest-4-en-3-one = (22S)-22-hydroxycampest-4-en-3-one
  (22alpha)-hydroxy-5alpha-campestan-3-one = (5alpha,22S,24R)-22-hydroxyergostan-3-one
  3-oxo-5-alpha-steroid 4-dehydrogenase = any of TCM_021771, TCM_042773, Homologues of 3-oxo-5-alpha-steroid 4-dehydrogenase (LOC_OS04G48750.1), Homologues of 3-oxo-5-alpha-steroid 4-dehydrogenase (LOC_OS07G06800.1)
  Homologues of 3-oxo-5-alpha-steroid 4-dehydrogenase (LOC_OS04G48750.1) = any of TCM_000237, TCM_006768, TCM_042719
  Homologues of 3-oxo-5-alpha-steroid 4-dehydrogenase (LOC_OS07G06800.1) = any of TCM_025864, TCM_044451, TCM_044447, TCM_044452

(2) campest-4-en-3-one+NADPH->(5alpha)-campestan-3-one+NADP+
Reaction: campest-4-en-3-one + NADPH + H+ → (5alpha)-campestan-3-one + NADP+
Location: cytosol
Enzyme or catalyst: TCM_021771, oxidoreductase activity, acting on the CH-CH group of donors, NAD or NADP as acceptor (EC 1.3.1)

Participating genes (9): TCM_000237, TCM_006768, TCM_021771, TCM_025864, TCM_042719, TCM_042773, TCM_044447, TCM_044451, TCM_044452